Protein export - Pelodiscus sinensis (Chinese soft-shelled turtle)
KEGG pathway pss03060
Organism: Pelodiscus sinensis (Chinese soft-shelled turtle) (Eukaryotes > Animals > Reptiles > Testudines)
The steps and any description are KEGG's general ones. This genome's genes are matched to them by orthology.
Class: Genetic Information Processing > Folding, sorting and degradation

[Genes]
- GET3 (102454418): ATPase ASNA1 [K01551; EC 7.3.2.7, 7.3.-.-]
- SRP14 (102459323): signal recognition particle subunit SRP14 [K03104]
- SRP19 (102462632): signal recognition particle subunit SRP19 [K03105]
- SRP54 (102457101): signal recognition particle 54 kDa protein [K03106; EC 3.6.5.4]
- SRP68 (102449809): signal recognition particle subunit SRP68 [K03107]
- SRP72 (102446139): signal recognition particle subunit SRP72 [K03108]
- SRP9 (102457017): signal recognition particle subunit SRP9 [K03109]
- SEC61G (102444061): protein transport protein Sec61 subunit gamma [K07342]
- SEC61B (102448292): protein transport protein Sec61 subunit beta [K09481]
- HSPA5 (102459918): endoplasmic reticulum chaperone BiP precursor [K09490; EC 5.6.1.10]
- SEC63 (102449686): translocation protein SEC63 [K09540]
- IMMP1L (102459966): mitochondrial inner membrane protease subunit 1 isoform X1 [K09647; EC 3.4.21.-]
- IMMP2L (102461643): mitochondrial inner membrane protease subunit 2 isoform X1 [K09648; EC 3.4.21.-]
- SEC61A1 (102458682): protein transport protein Sec61 subunit alpha [K10956]
- SEC61A2 (102460252): protein transport protein Sec61 subunit alpha [K10956]
- SRPRB (102454381): signal recognition particle receptor subunit beta [K12272]
- SEC62 (102461552): translocation protein SEC62 [K12275]
- SPCS1 (102463905): signal peptidase complex subunit 1 [K12946; EC 3.4.-.-]
- SPCS2 (102444621): signal peptidase complex subunit 2 [K12947; EC 3.4.-.-]
- SPCS3 (102459738): signal peptidase complex subunit 3 [K12948; EC 3.4.-.-]
- SEC11C (102455218): signal peptidase complex catalytic subunit SEC11C isoform X2 [K13280; EC 3.4.21.89]
- SEC11A (102456889): signal peptidase complex catalytic subunit SEC11A [K13280; EC 3.4.21.89]
- SRPRA (102454253): signal recognition particle receptor subunit alpha [K13431]
- SGTA (102461799): small glutamine-rich tetratricopeptide repeat-containing protein alpha [K16365]
- GET1 (102450821): tail-anchored protein insertion receptor WRB isoform X2 [K22384]
- GET4 (102455103): Golgi to ER traffic protein 4 homolog isoform X3 [K23387]
- UBL4A (102446229): ubiquitin-like protein 4A [K23388]
- TMEM208 (102457285): SRP-independent targeting protein 2 [K27164]
